Organism: Metschnikowia pulcherrima. Proteins placed by automatic annotation (unreviewed entries).

Member: gluconokinase (EC 2.7.1.12). Genes: HF325_004270 (A0A8H7LB04)
  D-gluconate + ATP = 6-phospho-D-gluconate + ADP + H(+) [RHEA:19433]

Pathway: D-gluconate degradation (carbohydrate acid metabolism) in Metschnikowia pulcherrima.
